# Histidine metabolism - Marinobacter psychrophilus
KEGG pathway mpq00340
Organism: Marinobacter psychrophilus (Prokaryotes > Bacteria > other Gammaproteobacteria > Marinobacter)
Derived from the reference map by orthology, which does not show that the pathway is active here.
Class: Metabolism > Amino acid metabolism

## Histidine biosynthesis, PRPP => histidine (module M00026, complete in this genome)
Step 1: 5-Phospho-alpha-D-ribose 1-diphosphate <=> 1-(5-Phospho-D-ribosyl)-ATP. 1-(5-Phospho-D-ribosyl)-ATP + Diphosphate <=> ATP + 5-Phospho-alpha-D-ribose 1-diphosphate (R01071, EC 2.4.2.17). Catalysed by ATP phosphoribosyltransferase: hisG (ABA45_12670); ATP phosphoribosyltransferase regulatory subunit: hisZ (ABA45_12995).
Step 2: 1-(5-Phospho-D-ribosyl)-ATP => Phosphoribosyl-AMP. 1-(5-Phospho-D-ribosyl)-ATP + H2O <=> Phosphoribosyl-AMP + Diphosphate (R04035, EC 3.6.1.31). Catalysed by phosphoribosyl-ATP pyrophosphohydrolase: ABA45_16270.
Step 3: Phosphoribosyl-AMP => 5-(5-Phospho-D-ribosylaminoformimino)-1-(5-phosphoribosyl)-imidazole-4-carboxamide. Phosphoribosyl-AMP + H2O <=> 5-(5-Phospho-D-ribosylaminoformimino)-1-(5-phosphoribosyl)-imidazole-4-carboxamide (R04037, EC 3.5.4.19). Catalysed by phosphoribosyl-AMP cyclohydrolase: hisI (ABA45_16265).
Step 4: 5-(5-Phospho-D-ribosylaminoformimino)-1-(5-phosphoribosyl)-imidazole-4-carboxamide <=> N-(5'-Phospho-D-1'-ribulosylformimino)-5-amino-1-(5''-phospho-D-ribosyl)-4-imidazolecarboxamide (R04640, EC 5.3.1.16). Catalysed by phosphoribosylformimino-5-aminoimidazole carboxamide ribotide isomerase: ABA45_15310.
Step 5: N-(5'-Phospho-D-1'-ribulosylformimino)-5-amino-1-(5''-phospho-D-ribosyl)-4-imidazolecarboxamide => D-erythro-1-(Imidazol-4-yl)glycerol 3-phosphate. N-(5'-Phospho-D-1'-ribulosylformimino)-5-amino-1-(5''-phospho-D-ribosyl)-4-imidazolecarboxamide + L-Glutamine <=> D-erythro-1-(Imidazol-4-yl)glycerol 3-phosphate + 1-(5'-Phosphoribosyl)-5-amino-4-imidazolecarboxamide + L-Glutamate (R04558, EC 4.3.2.10). Catalysed by imidazole glycerol-phosphate synthase subunit HisF: ABA45_15305; imidazole glycerol-phosphate synthase subunit HisH: hisH (ABA45_15315).
Step 6: D-erythro-1-(Imidazol-4-yl)glycerol 3-phosphate => 3-(Imidazol-4-yl)-2-oxopropyl phosphate. D-erythro-1-(Imidazol-4-yl)glycerol 3-phosphate <=> 3-(Imidazol-4-yl)-2-oxopropyl phosphate + H2O (R03457, EC 4.2.1.19). Catalysed by imidazoleglycerol-phosphate dehydratase: ABA45_15320.
Step 7: 3-(Imidazol-4-yl)-2-oxopropyl phosphate <=> L-Histidinol phosphate. L-Histidinol phosphate + 2-Oxoglutarate <=> 3-(Imidazol-4-yl)-2-oxopropyl phosphate + L-Glutamate (R03243, EC 2.6.1.9). Catalysed by histidinol-phosphate aminotransferase: ABA45_07175, ABA45_12660.
Step 8: L-Histidinol phosphate => L-Histidinol. L-Histidinol phosphate + H2O <=> L-Histidinol + Orthophosphate (R03013, EC 3.1.3.15). Catalysed by histidinol-phosphatase: ABA45_16125.
Step 9: L-Histidinol => L-Histidinal. L-Histidinol + NAD+ <=> L-Histidinal + NADH + H+ (R03012, EC 1.1.1.23). Catalysed by histidinol dehydrogenase: ABA45_12665.
Step 10: L-Histidinal => L-Histidine. L-Histidinal + H2O + NAD+ <=> L-Histidine + NADH + H+ (R01163, EC 1.1.1.23). Catalysed by histidinol dehydrogenase: ABA45_12665.

## Further reactions
- N-Formimino-L-glutamate => L-Glutamate. N-Formimino-L-glutamate + H2O <=> L-Glutamate + Formamide (R02285, EC 3.5.3.8). Catalysed by formiminoglutamase: ABA45_09870.
- Imidazole-4-acetaldehyde => Imidazole-4-acetate. Imidazole-4-acetaldehyde + NAD+ + H2O <=> Imidazole-4-acetate + NADH + H+ (R04065, EC 1.2.1.3). Catalysed by aldehyde dehydrogenase (NAD+): ABA45_14505.

## Modules complete in this genome
- Histidine biosynthesis, PRPP => histidine (M00026)
